# C5-Branched dibasic acid metabolism - Phocaeicola vulgatus
KEGG pathway bvu00660
Organism: Phocaeicola vulgatus (Prokaryotes > Bacteria > Bacteroidota > Phocaeicola)
The steps and any description are KEGG's general ones. This genome's genes are matched to them by orthology.
Class: Metabolism > Carbohydrate metabolism

Isoleucine biosynthesis, pyruvate => 2-oxobutanoate (module M00535, complete in this genome):
1) Pyruvate => (R)-2-Methylmalate. Acetyl-CoA + Pyruvate + H2O <=> (R)-2-Methylmalate + CoA (R07399, EC 2.3.3.21). Catalysed by (R)-citramalate synthase: BVU_2007.
2) (R)-2-Methylmalate <=> 2-Methylmaleate. (R)-2-Methylmalate <=> 2-Methylmaleate + H2O (R03896, EC 4.2.1.35). Catalysed by 3-isopropylmalate/(R)-2-methylmalate dehydratase large subunit: BVU_2005; 3-isopropylmalate/(R)-2-methylmalate dehydratase small subunit: BVU_2006.
3) 2-Methylmaleate <=> D-erythro-3-Methylmalate. 2-Methylmaleate + H2O <=> D-erythro-3-Methylmalate (R03898, EC 4.2.1.35). Catalysed by 3-isopropylmalate/(R)-2-methylmalate dehydratase large subunit: BVU_2005; 3-isopropylmalate/(R)-2-methylmalate dehydratase small subunit: BVU_2006.
4) D-erythro-3-Methylmalate <=> 2-Oxobutanoate. 2-Oxobutanoate + CO2 + NADH + H+ <=> D-erythro-3-Methylmalate + NAD+ (R00994, EC 1.1.1.85). Catalysed by 3-isopropylmalate dehydrogenase: BVU_2008.

Further reactions:
  Pyruvate => (S)-2-Acetolactate. (S)-2-Acetolactate + CO2 <=> 2 Pyruvate (R00226, EC 2.2.1.6). Catalysed by acetolactate synthase I/II/III large subunit: BVU_2555; acetolactate synthase I/III small subunit: BVU_2556.

Modules complete in this genome:
  Isoleucine biosynthesis, pyruvate => 2-oxobutanoate (M00535)
